Aeromonas_bestiarum_S9_bc9_testmultiplegenomes (TheMEMOLab/SalmonMicrobialGenomeAtlas_SMGA): Tyrosine metabolism
Organism: Aeromonas bestiarum
9 reactions and 11 genes.

1. Fumarylacetoacetase, EC 3.7.1.2
   4-fumarylacetoacetate(2-) + H2O => Acetoacetate + Fumarate + H+  (cytosol)
   Genes: Aeromonas_bestiarum_S9_bc9__testmultiplegenomes.RAST.CDS.889

2. Arogenate dehydrogenase (NAD+)
   L-Arogenate + NAD+ <=> CO2 + NADH + L-tyrosine  (cytosol)
   Genes: Aeromonas_bestiarum_S9_bc9__testmultiplegenomes.RAST.CDS.1880

3. 2-iminoacetate synthase
   S-Adenosyl-L-methionine + NADPH + L-tyrosine <=> 5-Deoxyadenosine + H+ + Iminoglycine + L-methionine + NADP+ + p-Cresol  (cytosol)
   Genes: Aeromonas_bestiarum_S9_bc9__testmultiplegenomes.RAST.CDS.3258

4. Tyrosine Transaminase, EC 2.6.1.1, 2.6.1.5, 2.6.1.57
   2-Oxoglutarate + L-tyrosine <=> 3-(4-hydroxyphenyl)pyruvate + L-glutamate  (cytosol)
   Genes: Aeromonas_bestiarum_S9_bc9__testmultiplegenomes.RAST.CDS.3052 or Aeromonas_bestiarum_S9_bc9__testmultiplegenomes.RAST.CDS.3052 or (Aeromonas_bestiarum_S9_bc9__testmultiplegenomes.RAST.CDS.4382 or Aeromonas_bestiarum_S9_bc9__testmultiplegenomes.RAST.CDS.702 or Aeromonas_bestiarum_S9_bc9__testmultiplegenomes.RAST.CDS.3092)

5. 4-Hydroxyphenylpyruvate:Oxygen Oxidoreductase, EC 1.13.11.27
   3-(4-hydroxyphenyl)pyruvate + O2 => CO2 + homogentisate  (cytosol)
   Genes: Aeromonas_bestiarum_S9_bc9__testmultiplegenomes.RAST.CDS.887

6. Homogentisate:Oxygen 1, 2-Oxidoreductase (Decyclizing), EC 1.13.11.5
   homogentisate + O2 => 4-maleylacetoacetate + H+  (cytosol)
   Genes: Aeromonas_bestiarum_S9_bc9__testmultiplegenomes.RAST.CDS.888

7. prephenate dehydrogenase, EC 1.3.1.12
   NAD+ + Prephenate => 3-(4-hydroxyphenyl)pyruvate + CO2 + NADH  (cytosol)
   Genes: Aeromonas_bestiarum_S9_bc9__testmultiplegenomes.RAST.CDS.1880 or Aeromonas_bestiarum_S9_bc9__testmultiplegenomes.RAST.CDS.1605

8. PrephenateNADP+ oxidoreductase(decarboxylating), EC 1.3.1.13
   NADP+ + Prephenate => 3-(4-hydroxyphenyl)pyruvate + CO2 + NADPH  (cytosol)
   Genes: Aeromonas_bestiarum_S9_bc9__testmultiplegenomes.RAST.CDS.1880

9. S-Formylglutathione Hydralase
   S-formylglutathionate(1-) + H2O => Formate + Reduced glutathione + H+  (cytosol)
   Genes: Aeromonas_bestiarum_S9_bc9__testmultiplegenomes.RAST.CDS.3493

Genes: Aeromonas_bestiarum_S9_bc9__testmultiplegenomes.RAST.CDS.3258, Aeromonas_bestiarum_S9_bc9__testmultiplegenomes.RAST.CDS.887, Aeromonas_bestiarum_S9_bc9__testmultiplegenomes.RAST.CDS.889, Aeromonas_bestiarum_S9_bc9__testmultiplegenomes.RAST.CDS.888, Aeromonas_bestiarum_S9_bc9__testmultiplegenomes.RAST.CDS.1880, Aeromonas_bestiarum_S9_bc9__testmultiplegenomes.RAST.CDS.1605, Aeromonas_bestiarum_S9_bc9__testmultiplegenomes.RAST.CDS.3493, Aeromonas_bestiarum_S9_bc9__testmultiplegenomes.RAST.CDS.3052, Aeromonas_bestiarum_S9_bc9__testmultiplegenomes.RAST.CDS.4382, Aeromonas_bestiarum_S9_bc9__testmultiplegenomes.RAST.CDS.702, Aeromonas_bestiarum_S9_bc9__testmultiplegenomes.RAST.CDS.3092